Teichoic acid biosynthesis in Fictibacillus arsenicus

Class: Cell wall biogenesis. Proteins placed by automatic annotation (unreviewed entries).

Member: N-acetylglucosaminyldiphosphoundecaprenol N-acetyl-beta-D-mannosaminyltransferase (EC 2.4.1.187). Genes: ABE41_017040 (A0A1B1Z8D2)
  UDP-N-acetyl-alpha-D-mannosamine + N-acetyl-alpha-D-glucosaminyl-di-trans,octa-cis-undecaprenyl diphosphate = N-acetyl-beta-D-mannosaminyl-(1->4)-N-acetyl-alpha-D-glucosaminyl di-trans,octa-cis-undecaprenyl diphosphate + UDP + H(+) [RHEA:16053]
